GDP-L-fucose biosynthesis via de novo pathway in Caballeronia zhejiangensis

Class: Nucleotide-sugar biosynthesis. Proteins placed by automatic annotation (unreviewed entries).

Sub-pathway: GDP-L-fucose from GDP-alpha-D-mannose
Step 2 of 2: GDP-L-fucose synthase (EC 1.1.1.271). Genes: fcl (BG60_01265, A0A656QTC1)
  GDP-beta-L-fucose + NADP(+) = GDP-4-dehydro-alpha-D-rhamnose + NADPH + H(+) [RHEA:18885]
